Organism: Octadecabacter arcticus 238. Proteins placed by automatic annotation (unreviewed entries).

Sub-pathway: dTMP from thymine
Step 1 of 2: thymidine phosphorylase (EC 2.4.2.4); pyrimidine-nucleoside phosphorylase (EC 2.4.2.2). Genes: deoA (OA238_c33190, M9RTY1)
  thymidine + phosphate = 2-deoxy-alpha-D-ribose 1-phosphate + thymine [RHEA:16037]

Pathway: dTMP biosynthesis via salvage pathway (pyrimidine metabolism) in Octadecabacter arcticus 238.
